A KEGG organism pathway
Organism: Curtobacterium aetherium (Prokaryotes > Bacteria > Actinomycetota > Curtobacterium)
Derived from the reference map by orthology, which does not show that the pathway is active here.
Only part of this genome's gene assignments is listed here.

Reactions
* Acetyl-CoA <=> Acetyl phosphate. Acetyl-CoA + Orthophosphate <=> CoA + Acetyl phosphate (R00230, EC 2.3.1.8). Catalysed by phosphate acetyltransferase: pta (KM842_02575).
* L-Alanine <=> Pyruvate. L-Alanine + NAD+ + H2O <=> Pyruvate + Ammonia + NADH + H+ (R00396, EC 1.4.1.1). Catalysed by alanine dehydrogenase: ald (KM842_01625).

The pathway described above: Taurine and hypotaurine metabolism - Curtobacterium aetherium
KEGG pathway cuf00430
Class: Metabolism > Metabolism of other amino acids

Modules complete in this genome
* Phosphate acetyltransferase-acetate kinase pathway, acetyl-CoA => acetate (M00579)
